Organism: Lentinula edodes. Proteins placed by automatic annotation (unreviewed entries).

Other members. Genes: LENED_000908 (A0A1Q3DWY8)

Pathway: 7,8-dihydroneopterin triphosphate biosynthesis (cofactor biosynthesis) in Lentinula edodes.
